Organism: Inhella crocodyli. Proteins placed by automatic annotation (unreviewed entries).

Sub-pathway: isocitrate from oxaloacetate
Step 1 of 2: citrate synthase (unknown stereospecificity) (EC 2.3.3.16); citrate (Si)-synthase (EC 2.3.3.1). Genes: gltA (EOD73_03660, A0A3S2UYC6)
  oxaloacetate + acetyl-CoA + H2O = citrate + CoA + H(+) [RHEA:16845]
Step 2 of 2: aconitate hydratase (EC 4.2.1.3); 2-methylisocitrate dehydratase (EC 4.2.1.99). Genes: acnB (EOD73_01215, A0A3S2XYF6), acnA (EOD73_01210, A0A437LQH8)
  citrate = D-threo-isocitrate [RHEA:10336]
  (2S,3R)-3-hydroxybutane-1,2,3-tricarboxylate = 2-methyl-cis-aconitate + H2O [RHEA:17941]

Sub-pathway: succinate from succinyl-CoA (ligase route)
Step 1 of 1: succinate--CoA ligase (ADP-forming) (EC 6.2.1.5); succinate--CoA ligase (GDP-forming) (EC 6.2.1.4). Genes: sucC (EOD73_13385, A0A3S2USP5), sucD (EOD73_13380, A0A3S2VCM0)
  succinate + ATP + CoA = succinyl-CoA + ADP + phosphate [RHEA:17661]
  GTP + succinate + CoA = succinyl-CoA + GDP + phosphate [RHEA:22120]

Sub-pathway: fumarate from succinate (eukaryal route)
Step 1 of 1: succinate dehydrogenase (EC 1.3.5.1). Genes: EOD73_03675 (A0A437LRU0)
  a quinone + succinate = fumarate + a quinol [RHEA:40523]

Not placed at a step:
Other members. Genes: sdhD (EOD73_03680, A0A3S2UK99)

Pathway: tricarboxylic acid cycle (carbohydrate metabolism) in Inhella crocodyli.
